Phospholipid metabolism in Janibacter indicus

Class: Lipid metabolism. Proteins placed by automatic annotation (unreviewed entries).

Other members. Genes: ASJ30_07475 (A0A1L3MG79), ASJ30_10100 (A0A1L3MI19)
